Mureine biosynthesis in Acidithiobacillus ferrooxidans ATCC 23270

Genome GCF_000021485.1 (Other_Proteobacteria); 11 of 11 orthologous groups present.

- MurA, UDP-N-acetylglucosamine enolpyruvyl transferase (COG0766; EC 2.5.1.7): AFE_RS13935 (WP_009565749.1, 423 aa)
  phosphoenolpyruvate + UDP-N-acetyl-alpha-D-glucosamine = UDP-N-acetyl-3-O-(1-carboxyvinyl)-alpha-D-glucosamine + phosphate
- MurB, UDP-N-acetylmuramate dehydrogenase (COG0812; 1.3.1.98): AFE_RS00960 (WP_009567098.1, 295 aa)
  UDP-N-acetyl-alpha-D-muramate + NADP(+) = UDP-N-acetyl-3-O-(1-carboxyvinyl)-alpha-D-glucosamine + NADPH + H(+)
- MurC, UDP-N-acetylmuramate-alanine ligase (COG0773; EC 6.3.2.8): AFE_RS00965 (WP_009567099.1, 464 aa), AFE_RS03040 (WP_012536259.1, 455 aa)
  UDP-N-acetyl-alpha-D-muramate + L-alanine + ATP = UDP-N-acetyl-alpha-D-muramoyl-L-alanine + ADP + phosphate + H(+)
- MurD, UDP-N-acetylmuramoylalanine-D-glutamate ligase (COG0771; EC 6.3.2.9): AFE_RS00980 (WP_009567101.1, 448 aa)
  UDP-N-acetyl-alpha-D-muramoyl-L-alanine + D-glutamate + ATP = UDP-N-acetyl-alpha-D-muramoyl-L-alanyl-D-glutamate + ADP + phosphate + H(+)
- MurE, UDP-N-acetylmuramyl tripeptide synthase (COG0769; EC 6.3.2.13): AFE_RS00995 (WP_009566305.1, 483 aa)
  UDP-N-acetyl-alpha-D-muramoyl-L-alanyl-D-glutamate + meso-2,6-diaminopimelate + ATP = UDP-N-acetyl-alpha-D-muramoyl-L-alanyl-gamma-D-glutamyl-meso-2,6-diaminopimelate + ADP + phosphate + H(+)
- MurF, UDP-N-acetylmuramyl pentapeptide synthase (COG0770; EC 6.3.2.10): AFE_RS00990 (WP_012536020.1, 450 aa)
  UDP-N-acetyl-alpha-D-muramoyl-L-alanyl-gamma-D-glutamyl-L-lysine + D-alanyl-D-alanine + ATP = UDP-N-acetyl-alpha-D-muramoyl-L-alanyl-gamma-D-glutamyl-L-lysyl-D-alanyl-D-alanine + ADP + phosphate + H(+)
- Rfe, UDP-N-acetylmuramyl pentapeptide phosphotransferase/UDP-N-acetylglucosamine-1-phosphate transferase (COG0472; EC 2.7.8.13): AFE_RS00985 (WP_009567102.1, 360 aa)
  UDP-N-acetyl-alpha-D-muramoyl-L-alanyl-gamma-D-glutamyl-L-lysyl-D-alanyl-D-alanine + di-trans,octa-cis-undecaprenyl phosphate = Mur2Ac(oyl-L-Ala-gamma-D-Glu-L-Lys-D-Ala-D-Ala)-di-trans,octa-cis-undecaprenyl diphosphate + UMP
- MurG, UDP-N-acetylglucosamine:LPS N-acetylglucosamine transferase (COG0707; EC 2.4.1.227): AFE_RS00970 (WP_012536019.1, 360 aa)
  Mur2Ac(oyl-L-Ala-gamma-D-Glu-L-Lys-D-Ala-D-Ala)-di-trans,octa-cis-undecaprenyl diphosphate + UDP-N-acetyl-alpha-D-glucosamine = beta-D-GlcNAc-(1->4)-Mur2Ac(oyl-L-Ala-gamma-D-Glu-L-Lys-D-Ala-D-Ala)-di-trans,octa-cis-undecaprenyl diphosphate + UDP + H(+)
- MurI, Glutamate racemase (COG0796; EC 5.1.1.3): AFE_RS13050 (WP_012537425.1, 269 aa)
  L-glutamate = D-glutamate
- DdlA, D-alanine-D-alanine ligase (COG1181; EC 6.3.2.4): AFE_RS00955 (WP_009567097.1, 308 aa)
  2 D-alanine + ATP = D-alanyl-D-alanine + ADP + phosphate + H(+)
- Alr, Alanine racemase (COG0787; EC 5.1.1.1): AFE_RS12935 (WP_012537409.1, 364 aa)
  L-alanine = D-alanine
